Sulfur relay system - Fragilariopsis cylindrus
KEGG pathway fcy04122
Organism: Fragilariopsis cylindrus (Eukaryotes > Protists > Stramenopiles > Diatoms)
Genes are placed on KEGG's reference pathway by orthology. The organism may not use every step.
Only part of this genome's gene assignments is listed here.
Class: Genetic Information Processing > Folding, sorting and degradation

Interactions and regulation (reference wiring, genes placed by orthology)
- Key: -> activation, -| inhibition, => induced expression, =| repressed expression, --- binding, -+- dissociation, ..> indirect effect, -/- lost interaction, ... state change.
- FRACYDRAFT_240613 [TST]/FRACYDRAFT_267900 [TST] -> FRACYDRAFT_194811 [MOCS3]

Genes
- FRACYDRAFT_240613: hypothetical protein [K01011; EC 2.8.1.1, 2.8.1.2]
- FRACYDRAFT_267900: Rhodanese-like protein [K01011; EC 2.8.1.1, 2.8.1.2]
- FRACYDRAFT_194811: hypothetical protein [K11996; EC 2.7.7.80, 2.8.1.11]
